A KEGG organism pathway
Organism: Hyaena hyaena (striped hyena) (Eukaryotes > Animals > Mammals > Carnivora)
The steps and any description are KEGG's general ones. This genome's genes are matched to them by orthology.

Interactions and regulation (reference wiring, genes placed by orthology):
Key: -> activation, -| inhibition, => induced expression, =| repressed expression, --- binding, -+- dissociation, ..> indirect effect, -/- lost interaction, ... state change.
HRAS -> BRAF/RAF1/ARAF
BRAF/RAF1/ARAF -> MAP2K1/MAP2K2 (phosphorylation)
MAP2K1/MAP2K2 -> MAPK1/MAPK3 (phosphorylation)
MAPK1/MAPK3 -> RPS6KA5 (phosphorylation)
FGFR3 ..> HRAS/KRAS/NRAS
HRAS/KRAS/NRAS -> BRAF/RAF1/ARAF
RASSF1 -/- HRAS/KRAS/NRAS
DAPK2/DAPK1/DAPK3 -/- MAPK1/MAPK3
CDKN2A -/- MDM2/120234269 [MDM2]
MDM2/120234269 [MDM2] -| TP53
CDKN1A -/- the complex of CDK4 + CCND1
the complex of CDK4 + CCND1 phosphorylates RB1
CDKN2A -/- the complex of CDK4 + CCND1
E2F1/E2F2/E2F3 -+- RB1
EGF -> ERBB2; EGFR

Genes:
120219691: LOW QUALITY PROTEIN: interstitial collagenase-like [K01388; EC 3.4.24.7]
120223090: interstitial collagenase-like [K01388; EC 3.4.24.7]
MMP2 (120238088): 72 kDa type IV collagenase [K01398; EC 3.4.24.24]
MMP9 (120243271): matrix metalloproteinase-9 [K01403; EC 3.4.24.35]
CDK4 (120248012): cyclin-dependent kinase 4 [K02089; EC 2.7.11.22]
HRAS (120223392): GTPase HRas isoform X1 [K02833]
EGF (120236138): pro-epidermal growth factor isoform X1 [K04357]
EGFR (120238884): epidermal growth factor receptor isoform X1 [K04361; EC 2.7.10.1]
BRAF (120232948): serine/threonine-protein kinase B-raf isoform X1 [K04365; EC 2.7.11.1]
RAF1 (120231327): RAF proto-oncogene serine/threonine-protein kinase isoform X1 [K04366; EC 2.7.11.1]
MAP2K1 (120221655): dual specificity mitogen-activated protein kinase kinase 1 [K04368; EC 2.7.12.2]
MAP2K2 (120242086): dual specificity mitogen-activated protein kinase kinase 2 [K04369; EC 2.7.12.2]
MAPK1 (120238830): mitogen-activated protein kinase 1 isoform X1 [K04371; EC 2.7.11.24]
MAPK3 (120242212): mitogen-activated protein kinase 3 isoform X1 [K04371; EC 2.7.11.24]
MYC (120240874): myc proto-oncogene protein [K04377]
RPS6KA5 (120232080): ribosomal protein S6 kinase alpha-5 isoform X1 [K04445; EC 2.7.11.1]
TP53 (120231386): cellular tumor antigen p53 isoform X1 [K04451]
CCND1 (120233874): G1/S-specific cyclin-D1 [K04503]
ERBB2 (120229105): receptor tyrosine-protein kinase erbB-2 isoform X1 [K05083; EC 2.7.10.1]
FGFR3 (120231844): fibroblast growth factor receptor 3 isoform X1 [K05094; EC 2.7.10.1]
VEGFA (120231199): vascular endothelial growth factor A [K05448]
CDH1 (120225176): cadherin-1 [K05689]
SRC (120228611): proto-oncogene tyrosine-protein kinase Src [K05704; EC 2.7.10.2]
RB1 (120220837): retinoblastoma-associated protein [K06618]
E2F3 (120235248): transcription factor E2F3 isoform X1 [K06620]
CDKN2A (120223233): cyclin-dependent kinase inhibitor 2A isoform X1 [K06621]
CDKN1A (120233834): cyclin-dependent kinase inhibitor 1 [K06625]
120234269: LOW QUALITY PROTEIN: E3 ubiquitin-protein ligase Mdm2-like [K06643; EC 2.3.2.27]
MDM2 (120240795): E3 ubiquitin-protein ligase Mdm2 isoform X1 [K06643; EC 2.3.2.27]
KRAS (120223531): GTPase KRas [K07827]
NRAS (120243068): GTPase NRas [K07828]
HBEGF (120245649): proheparin-binding EGF-like growth factor [K08523]
DAPK2 (120221968): death-associated protein kinase 2 isoform X1 [K08803; EC 2.7.11.1]
DAPK1 (120224184): death-associated protein kinase 1 [K08803; EC 2.7.11.1]
DAPK3 (120242110): death-associated protein kinase 3 [K08803; EC 2.7.11.1]
ARAF (120219872): serine/threonine-protein kinase A-Raf [K08845; EC 2.7.11.1]
E2F2 (120232903): transcription factor E2F2 [K09389]
RASSF1 (120229298): ras association domain-containing protein 1 isoform X1 [K09850]
CXCL8 (120231052): interleukin-8 [K10030]
THBS1 (120232244): thrombospondin-1 [K16857]
E2F1 (120242807): transcription factor E2F1 [K17454]
UPK3A (120235338): uroplakin-3a isoform X1 [K19520]

The pathway described above: Bladder cancer - Hyaena hyaena (striped hyena)
KEGG pathway hhv05219
Class: Human Diseases > Cancer: specific types

The urothelium covers the luminal surface of almost the entire urinary tract, extending from the renal pelvis, through the ureter and bladder, to the proximal urethra. The majority of urothelial carcinoma are bladder carcinomas, and urothelial carcinomas of the renal pelvis and ureter account for only approximately 7% of the total. Urothelial tumours arise and evolve through divergent phenotypic pathways. Some tumours progress from urothelial hyperplasia to low-grade non-invasive superficial papillary tumours. More aggressive variants arise either from flat, high-grade carcinoma in situ (CIS) and progress to invasive tumours, or they arise de novo as invasive tumours. Low-grade papillary tumors frequently show a constitutive activation of the receptor tyrosine kinase-Ras pathway, exhibiting activating mutations in the HRAS and fibroblast growth factor receptor 3 (FGFR3) genes. In contrast, CIS and invasive tumors frequently show alterations in the TP53 and RB genes and pathways. Invasion and metastases are promoted by several factors that alter the tumour microenvironment, including the aberrant expression of E-cadherins (E-cad), matrix metalloproteinases (MMPs), angiogenic factors such as vascular endothelial growth factor (VEGF).
